Cyanoamino acid metabolism - Pectobacterium parvum
KEGG pathway ppav00460
Organism: Pectobacterium parvum (Prokaryotes > Bacteria > Enterobacteria > Pectobacterium)
Projected from a reference pathway through KEGG orthologs, so not all of it need apply to this organism.
Class: Metabolism > Metabolism of other amino acids

Reactions
* L-Aspartate => L-Asparagine. ATP + L-Aspartate + Ammonia <=> AMP + Diphosphate + L-Asparagine (R00483, EC 6.3.1.1). Catalysed by aspartate--ammonia ligase: asnA (LOZ86_00715).
* L-Asparagine => L-Aspartate. L-Asparagine + H2O <=> L-Aspartate + Ammonia (R00485, EC 3.5.1.1). Catalysed by L-asparaginase: ansA (LOZ86_10190), LOZ86_15850; L-asparaginase / beta-aspartyl-peptidase: LOZ86_01490.
* Dhurrin => (S)-4-Hydroxymandelonitrile. Dhurrin + H2O <=> (S)-4-Hydroxymandelonitrile + beta-D-Glucose (R10035, EC 3.2.1.21). Catalysed by beta-glucosidase: bglX (LOZ86_08545).
* Glycine <=> L-Serine. 5,10-Methylenetetrahydrofolate + Glycine + H2O <=> Tetrahydrofolate + L-Serine (R00945, EC 2.1.2.1). Catalysed by glycine hydroxymethyltransferase: LOZ86_06210, LOZ86_09860.
* Prunasin => Mandelonitrile. Prunasin + H2O <=> Mandelonitrile + D-Glucose (R02558, EC 3.2.1.21). Catalysed by beta-glucosidase: bglX.
* Amygdalin => Prunasin. Prunasin + D-Glucose <=> Amygdalin + H2O (R02985, EC 3.2.1.21). Catalysed by beta-glucosidase: bglX.
* Lotaustralin => (2R)-2-Hydroxy-2-methylbutanenitrile. Lotaustralin + H2O <=> (2R)-2-Hydroxy-2-methylbutanenitrile + beta-D-Glucose (R10039, EC 3.2.1.21). Catalysed by beta-glucosidase: bglX.
* Linamarin => Acetone cyanohydrin. Linamarin + H2O <=> Acetone cyanohydrin + beta-D-Glucose (R10040, EC 3.2.1.21). Catalysed by beta-glucosidase: bglX.
